Organism: Alicyclobacillus vulcanalis. Proteins placed by automatic annotation (unreviewed entries).

Sub-pathway: L-homoserine from L-aspartate
Step 1 of 3: aspartate kinase (EC 2.7.2.4). Genes: SAMN05421799_106133 (A0A1N7MV85), SAMN05421799_10933 (A0A1N7NMY2)
  L-aspartate + ATP = 4-phospho-L-aspartate + ADP [RHEA:23776]
Step 2 of 3: aspartate-semialdehyde dehydrogenase (EC 1.2.1.11). Genes: asd (SAMN05421799_106134, A0A1N7MUI1)
  L-aspartate 4-semialdehyde + phosphate + NADP(+) = 4-phospho-L-aspartate + NADPH + H(+) [RHEA:24284]
Step 3 of 3: homoserine dehydrogenase (EC 1.1.1.3). Genes: SAMN05421799_101441 (A0A1N7KAH9), SAMN05421799_11361 (A0A1N7PH46)
  L-homoserine + NADP(+) = L-aspartate 4-semialdehyde + NADPH + H(+) [RHEA:15761]

Sub-pathway: L-methionine from L-homocysteine (MetE route)
Step 1 of 1: 5-methyltetrahydropteroyltriglutamate--homocysteine S-methyltransferase (EC 2.1.1.14). Genes: metE (SAMN05421799_10762, A0A1N7N4X7)
  5-methyltetrahydropteroyltri-L-glutamate + L-homocysteine = tetrahydropteroyltri-L-glutamate + L-methionine [RHEA:21196]

Sub-pathway: O-acetyl-L-homoserine from L-homoserine
Step 1 of 1: homoserine O-acetyltransferase (EC 2.3.1.31). Genes: metAA (SAMN05421799_102249, A0A1N7KX57)
  L-homoserine + acetyl-CoA = O-acetyl-L-homoserine + CoA [RHEA:13701]

Pathway: L-methionine biosynthesis via de novo pathway (amino-acid biosynthesis) in Alicyclobacillus vulcanalis.
